# Protein biosynthesis > translation initiation > Pre-Initiation Complex (PIC) module > eIF2 Met-tRNA binding factor activity > eIF2-GDP recycling complex (eIF2B) > component eIF2B-gamma

Organism: Ceratophyllum demersum
Source: MapMan bin assignment (PLAZA 5.0)

Genes assigned to this bin (1):
- CDE08G0498

Identifier: 17.4.1.2.3.3
Parent bin: Protein biosynthesis > translation initiation > Pre-Initiation Complex (PIC) module > eIF2 Met-tRNA binding factor activity > eIF2-GDP recycling complex (eIF2B)
